Protein homeostasis > ubiquitin-proteasome system > 26S proteasome > 20S core particle > alpha-type components
Eucalyptus grandis, MapMan bin assignment (PLAZA 5.0)

Identifier: 19.2.5.1.1
Parent bin: Protein homeostasis > ubiquitin-proteasome system > 26S proteasome > 20S core particle
Child terms with annotated genes: Protein homeostasis > ubiquitin-proteasome system > 26S proteasome > 20S core particle > alpha-type components > component alpha type-1 (1); Protein homeostasis > ubiquitin-proteasome system > 26S proteasome > 20S core particle > alpha-type components > component alpha type-2 (1); Protein homeostasis > ubiquitin-proteasome system > 26S proteasome > 20S core particle > alpha-type components > component alpha type-3 (1); Protein homeostasis > ubiquitin-proteasome system > 26S proteasome > 20S core particle > alpha-type components > component alpha type-4 (1); Protein homeostasis > ubiquitin-proteasome system > 26S proteasome > 20S core particle > alpha-type components > component alpha type-5 (1); Protein homeostasis > ubiquitin-proteasome system > 26S proteasome > 20S core particle > alpha-type components > component alpha type-6 (1); Protein homeostasis > ubiquitin-proteasome system > 26S proteasome > 20S core particle > alpha-type components > component alpha type-7 (1)

Protein homeostasis > ubiquitin-proteasome system > 26S proteasome > 20S core particle > alpha-type components > component alpha type-1 (1):
- LOC104450975 (proteasome subunit alpha type-6)

Protein homeostasis > ubiquitin-proteasome system > 26S proteasome > 20S core particle > alpha-type components > component alpha type-2 (1):
LOC104450769

Protein homeostasis > ubiquitin-proteasome system > 26S proteasome > 20S core particle > alpha-type components > component alpha type-3 (1):
- LOC104415781 (proteasome subunit alpha type-4)

Protein homeostasis > ubiquitin-proteasome system > 26S proteasome > 20S core particle > alpha-type components > component alpha type-4 (1):
LOC104419645

Protein homeostasis > ubiquitin-proteasome system > 26S proteasome > 20S core particle > alpha-type components > component alpha type-5 (1):
LOC104422894

Protein homeostasis > ubiquitin-proteasome system > 26S proteasome > 20S core particle > alpha-type components > component alpha type-6 (1):
LOC104448773

Protein homeostasis > ubiquitin-proteasome system > 26S proteasome > 20S core particle > alpha-type components > component alpha type-7 (1):
- LOC104433910 (proteasome subunit alpha type-3)
